Photosynthesis > photophosphorylation > cytochrome b6/f complex > assembly
Solanum tuberosum, MapMan bin assignment (Mercator4 v7, UniTato)

Identifier: 1.1.2.9
Parent bin: Photosynthesis > photophosphorylation > cytochrome b6/f complex
Child terms with annotated genes: Photosynthesis > photophosphorylation > cytochrome b6/f complex > assembly > CCB cytochrome b6 maturation system (system IV) (4); Photosynthesis > photophosphorylation > cytochrome b6/f complex > assembly > CCS cytochrome f/c6 maturation system (system II) (6); Photosynthesis > photophosphorylation > cytochrome b6/f complex > assembly > assembly factor *(HCF153) (1); Photosynthesis > photophosphorylation > cytochrome b6/f complex > assembly > assembly factor *(HCF222) (1); Photosynthesis > photophosphorylation > cytochrome b6/f complex > assembly > assembly factor *(HCF164) (1); Photosynthesis > photophosphorylation > cytochrome b6/f complex > assembly > assembly factor *(DAC) (1); Photosynthesis > photophosphorylation > cytochrome b6/f complex > assembly > assembly factor *(DEIP1) (1)

Photosynthesis > photophosphorylation > cytochrome b6/f complex > assembly > CCB cytochrome b6 maturation system (system IV) (4):
Soltu.DM.04G000110, Soltu.DM.02G001130, Soltu.DM.02G001370, Soltu.DM.03G016850

Photosynthesis > photophosphorylation > cytochrome b6/f complex > assembly > CCS cytochrome f/c6 maturation system (system II) (6):
- PGSC0003DMG400029012
- Soltu.DM.01G048990
- Soltu.DM.07G024880
- Soltu.DM.10G015630
- Sotub01g020820
- Sotub09g017100

Photosynthesis > photophosphorylation > cytochrome b6/f complex > assembly > assembly factor *(HCF153) (1):
Soltu.DM.01G026200

Photosynthesis > photophosphorylation > cytochrome b6/f complex > assembly > assembly factor *(HCF222) (1):
Soltu.DM.07G015860

Photosynthesis > photophosphorylation > cytochrome b6/f complex > assembly > assembly factor *(HCF164) (1):
Soltu.DM.07G026630

Photosynthesis > photophosphorylation > cytochrome b6/f complex > assembly > assembly factor *(DAC) (1):
- Soltu.DM.05G007050

Photosynthesis > photophosphorylation > cytochrome b6/f complex > assembly > assembly factor *(DEIP1) (1):
Soltu.DM.11G022200
